A KEGG organism pathway
Organism: Maribacter litopenaei (Prokaryotes > Bacteria > Bacteroidota > Maribacter)
Projected from a reference pathway through KEGG orthologs, so not all of it need apply to this organism.
Only part of this genome's gene assignments is listed here.

Reactions:
- GTP => Formamidopyrimidine nucleoside triphosphate. GTP + H2O <=> Formamidopyrimidine nucleoside triphosphate (R00428, EC 3.5.4.16). Catalysed by GTP cyclohydrolase IA: folE (NYZ99_04535), folE (NYZ99_08770).
- Formamidopyrimidine nucleoside triphosphate => 2,5-Diaminopyrimidine nucleoside triphosphate. Formamidopyrimidine nucleoside triphosphate + H2O <=> 2,5-Diaminopyrimidine nucleoside triphosphate + Formate (R05046, EC 3.5.4.16). Catalysed by GTP cyclohydrolase IA: folE.
- 2,5-Diaminopyrimidine nucleoside triphosphate <=> 2,5-Diamino-6-(5'-triphosphoryl-3',4'-trihydroxy-2'-oxopentyl)-amino-4-oxopyrimidine (R05048, EC 3.5.4.16). Catalysed by GTP cyclohydrolase IA: folE.
- 2,5-Diamino-6-(5'-triphosphoryl-3',4'-trihydroxy-2'-oxopentyl)-amino-4-oxopyrimidine => 7,8-Dihydroneopterin 3'-triphosphate. 7,8-Dihydroneopterin 3'-triphosphate + H2O <=> 2,5-Diamino-6-(5'-triphosphoryl-3',4'-trihydroxy-2'-oxopentyl)-amino-4-oxopyrimidine (R04639, EC 3.5.4.16). Catalysed by GTP cyclohydrolase IA: folE.
- 7,8-Dihydroneopterin => 6-(Hydroxymethyl)-7,8-dihydropterin. 7,8-Dihydroneopterin <=> Glycolaldehyde + 6-(Hydroxymethyl)-7,8-dihydropterin (R03504, EC 4.1.2.25). Catalysed by 7,8-dihydroneopterin aldolase/epimerase/oxygenase: folB (NYZ99_20125).
- 6-(Hydroxymethyl)-7,8-dihydropterin => Dihydropteroate. 6-(Hydroxymethyl)-7,8-dihydropterin + 4-Aminobenzoate <=> Dihydropteroate + H2O (R03066, EC 2.5.1.15). Catalysed by dihydropteroate synthase: folP (NYZ99_04630).
- 6-Hydroxymethyl-7,8-dihydropterin diphosphate => Dihydropteroate. 6-Hydroxymethyl-7,8-dihydropterin diphosphate + 4-Aminobenzoate <=> Diphosphate + Dihydropteroate (R03067, EC 2.5.1.15). Catalysed by dihydropteroate synthase: folP.
- Dihydropteroate => Dihydrofolate. ATP + Dihydropteroate + L-Glutamate <=> ADP + Orthophosphate + Dihydrofolate (R02237, EC 6.3.2.12, 6.3.2.17). Catalysed by dihydrofolate synthase / folylpolyglutamate synthase: NYZ99_15570.
- Precursor Z => Molybdopterin. Precursor Z + 2 Thiocarboxy-[sulfur-carrier protein] <=> Molybdopterin + 2 Sulfur-carrier protein (R09395, EC 2.8.1.12). Catalysed by molybdopterin synthase catalytic subunit: NYZ99_06570.
- 7,8-Dihydroneopterin => 7,8-Dihydroxanthopterin. 7,8-Dihydroneopterin + Oxygen <=> 7,8-Dihydroxanthopterin + Formate + Glycolaldehyde (R11037, EC 1.13.11.81). Catalysed by 7,8-dihydroneopterin aldolase/epimerase/oxygenase: folB.
- 7,8-Dihydroneopterin <=> 7,8-Dihydromonapterin (R11073, EC 5.1.99.8). Catalysed by 7,8-dihydroneopterin aldolase/epimerase/oxygenase: folB.
- Tetrahydrofolate <=> THF-L-glutamate. ATP + Tetrahydrofolate + L-Glutamate <=> ADP + Orthophosphate + THF-L-glutamate (R00942, EC 6.3.2.17). Catalysed by dihydrofolate synthase / folylpolyglutamate synthase: NYZ99_15570.
- 4a-Hydroxytetrahydrobiopterin => Dihydrobiopterin. 4a-Hydroxytetrahydrobiopterin <=> Dihydrobiopterin + H2O (R04734, EC 4.2.1.96). Catalysed by 4a-hydroxytetrahydrobiopterin dehydratase: NYZ99_12620.
- THF-polyglutamate <=> THF-polyglutamate. ATP + THF-polyglutamate(n) + L-Glutamate <=> ADP + Orthophosphate + THF-polyglutamate(n+1) (R04241, EC 6.3.2.17). Catalysed by dihydrofolate synthase / folylpolyglutamate synthase: NYZ99_15570.

The pathway described above: Folate biosynthesis - Maribacter litopenaei
KEGG pathway mlio00790
Class: Metabolism > Metabolism of cofactors and vitamins
